Transport, extracellular in Herbidospora mongoliensis NBRC 105882
Subsystem of EMBL GEMs Herbidospora mongoliensis NBRC 105882, a genome-scale metabolic model of Herbidospora mongoliensis NBRC 105882. It holds 23 reactions and 16 genes.
The model file names no subsystems; reactions are grouped by the subsystem or pathway that their identifiers have in BiGG, VMH, KEGG or MetaCyc, so a group may be only a fragment of its pathway.

1. 4 aminobutyrate reversible transport in via proton symport (ABUTt2r)
   4-Aminobutanoate [extracellular space] + H+ [extracellular space] <-> 4-Aminobutanoate [cytosol] + H+ [cytosol]
   Genes: WP_083958207.1

2. Acetaldehyde reversible transport (ACALDt)
   Acetaldehyde [extracellular space] <-> Acetaldehyde [cytosol]
   Genes: none (spontaneous)

3. N-acetylneuraminate proton symport (ACNAMt2)
   N-Acetylneuraminate [extracellular space] + H+ [extracellular space] -> N-Acetylneuraminate [cytosol] + H+ [cytosol]
   Genes: WP_066370926.1

4. L arganine reversible transport via proton symport (ARGt2r)
   L-Arginine [extracellular space] + H+ [extracellular space] -> L-Arginine [cytosol] + H+ [cytosol]
   Genes: WP_066369355.1

5. Benzoate transport (diffusion) (BZt)
   Benzoate [extracellular space] <-> Benzoate [cytosol]
   Genes: none (spontaneous)

6. CO2 transporter via diffusion (CO2t)
   CO2 [extracellular space] <-> CO2 [cytosol]
   Genes: none (spontaneous)

7. Ethanolamine transport via diffusion  extracellular (ETHAt)
   Ethanolamine [extracellular space] <-> Ethanolamine [cytosol]

8. D-glucose transport in via proton symport (GLCt2)
   D-Glucose [extracellular space] + H+ [extracellular space] -> D-Glucose [cytosol] + H+ [cytosol]
   Genes: WP_066365028.1

9. Glycine reversible transport via proton symport (GLYt2r)
   Glycine [extracellular space] + H+ [extracellular space] <-> Glycine [cytosol] + H+ [cytosol]
   Genes: WP_083958207.1

10. Guanine reversible transport via proton symport (GUAt2r)
   Guanine [extracellular space] + H+ [extracellular space] -> Guanine [cytosol] + H+ [cytosol]
   Genes: WP_066373719.1

11. H2O transport via diffusion (H2Ot)
   H2O [extracellular space] <-> H2O [cytosol]
   Genes: WP_083958872.1 (can also be spontaneous)

12. H2St
   Hydrogen sulfide [extracellular space] <-> Hydrogen sulfide [cytosol]
   Genes: none (spontaneous)

13. Hypoxanthine reversible transport via proton symport (HXANt2r)
   H+ [extracellular space] + Hypoxanthine [extracellular space] -> H+ [cytosol] + Hypoxanthine [cytosol]
   Genes: WP_066373719.1

14. Potassium reversible transport  via proton symport (Kt2r)
   H+ [extracellular space] + Potassium [extracellular space] -> H+ [cytosol] + Potassium [cytosol]
   Genes: WP_066361556.1 or WP_066366878.1 or (WP_066366713.1 and WP_066366878.1)

15. Sodium proton antiporter  HNA is 11 (NAt3_1)
   Sodium [cytosol] + H+ [extracellular space] -> H+ [cytosol] + Sodium [extracellular space]
   Genes: WP_066364167.1

16. Ammonia reversible transport (NH4t)
   Ammonium [extracellular space] <-> Ammonium [cytosol]
   Genes: WP_066373470.1 (can also be spontaneous)

17. NO transport (diffusion) (NOt)
   Nitric oxide [extracellular space] <-> Nitric oxide [cytosol]

18. O2 transport  diffusion (O2t)
   O2 [extracellular space] <-> O2 [cytosol]
   Genes: none (spontaneous)

19. Phosphate reversible transport via symport (PIt2r)
   H+ [extracellular space] + Phosphate [extracellular space] <-> H+ [cytosol] + Phosphate [cytosol]
   Genes: WP_066369443.1

20. Pantothenate reversible transport via proton symport (PNTOt2)
   H+ [extracellular space] + (R)-Pantothenate [extracellular space] <-> H+ [cytosol] + (R)-Pantothenate [cytosol]
   Genes: WP_066363955.1

21. L proline reversible transport via proton symport (PROt2r)
   H+ [extracellular space] + L-Proline [extracellular space] <-> H+ [cytosol] + L-Proline [cytosol]
   Genes: WP_066369921.1 or WP_083958207.1

22. Spermidine transport out via proton antiport (SPMDt3)
   Spermidine [cytosol] + H+ [extracellular space] -> H+ [cytosol] + Spermidine [extracellular space]
   Genes: WP_083958609.1

23. Succinate transport via proton symport (SUCCt2r)
   H+ [extracellular space] + Succinate [extracellular space] <-> H+ [cytosol] + Succinate [cytosol]
   Genes: WP_066363963.1